# Protein biosynthesis > translation initiation > Pre-Initiation Complex (PIC) module

Organism: Citrus clementina
Source: MapMan bin assignment (PLAZA 5.0)

Protein biosynthesis > translation initiation > Pre-Initiation Complex (PIC) module > eIF1 PIC assembly factor activity (4):
LOC18051413 LOC18050100 LOC18055413 LOC18050455

Protein biosynthesis > translation initiation > Pre-Initiation Complex (PIC) module > eIF2 Met-tRNA binding factor activity (20):
- Ciclev10023270m.g
- Ciclev10033898m.g
- LOC18040261 (translation initiation factor eIF-2B subunit beta)
- LOC18032307 (translation initiation factor eIF-2B subunit beta)
- LOC18042470 (eukaryotic translation initiation factor 5)
- LOC18051122 (translation initiation factor eIF-2B subunit gamma)
- LOC18046586 (protein ILITYHIA)
- LOC18039843 (eukaryotic translation initiation factor 5)
- LOC18048318 (translation initiation factor eIF-2B subunit delta)
- LOC18046499 (eIF-2-alpha kinase GCN2)
- LOC18039717 (basic leucine zipper and W2 domain-containing protein 2)
- LOC18039828 (translation initiation factor eIF-2B subunit delta)
- LOC18051688 (eukaryotic translation initiation factor 2 subunit beta)
- LOC18045118 (eukaryotic translation initiation factor 2 subunit alpha homolog)
- LOC18039839 (eukaryotic translation initiation factor 2 subunit beta)
- LOC18033082 (eukaryotic translation initiation factor 2 subunit gamma)
- LOC18036286 (translation initiation factor eIF-2B subunit alpha)
- LOC18046836 (ABC transporter F family member 3)
- LOC18046759 (translation initiation factor eIF-2B subunit epsilon)
- LOC18032483 (translation initiation factor eIF-2B subunit beta)

Protein biosynthesis > translation initiation > Pre-Initiation Complex (PIC) module > eIF3 mRNA-to-PIC binding complex (15):
- LOC18033549 (eukaryotic translation initiation factor 3 subunit H)
- LOC18033564 (eukaryotic translation initiation factor 3 subunit E)
- LOC18034823 (eukaryotic translation initiation factor 3 subunit G)
- LOC18038285 (eukaryotic translation initiation factor 3 subunit M)
- LOC18038775 (eukaryotic translation initiation factor 3 subunit G-B)
- LOC18039170 (eukaryotic translation initiation factor 3 subunit C)
- LOC18041668 (eukaryotic translation initiation factor 3 subunit J)
- LOC18042435 (eukaryotic translation initiation factor 3 subunit A)
- LOC18044529 (eukaryotic translation initiation factor 3 subunit F)
- LOC18045160 (eukaryotic translation initiation factor 3 subunit H)
- LOC18052539 (eukaryotic translation initiation factor 3 subunit I)
- LOC18053429 (eukaryotic translation initiation factor 3 subunit D)
- LOC18054230 (eukaryotic translation initiation factor 3 subunit B)
- LOC18054726 (eukaryotic translation initiation factor 3 subunit K)
- LOC18054904 (eukaryotic translation initiation factor 3 subunit L)

Identifier: 17.4.1
Parent bin: Protein biosynthesis > translation initiation
Child terms with annotated genes: Protein biosynthesis > translation initiation > Pre-Initiation Complex (PIC) module > eIF1 PIC assembly factor activity (4); Protein biosynthesis > translation initiation > Pre-Initiation Complex (PIC) module > eIF2 Met-tRNA binding factor activity (20); Protein biosynthesis > translation initiation > Pre-Initiation Complex (PIC) module > eIF3 mRNA-to-PIC binding complex (15)
